MapMan bin: Photosynthesis > photorespiration > glycine decarboxylase complex > dihydrolipoyl dehydrogenase component L-protein
Species: Arabidopsis thaliana
Database: MapMan bin assignment (MapMan store resource 532)
Identifier: 1.3.4.3
Parent bin: Photosynthesis > photorespiration > glycine decarboxylase complex

Genes assigned to this bin (2):
- mtLPD1 (mitochondrial lipoamide dehydrogenase 1)
- mtLPD2 (lipoamide dehydrogenase 2)
